Organism: Tarenaya hassleriana
Source: MapMan bin assignment (PLAZA 5.0)

Genes assigned to this bin (2):
- THA.LOC104809959
- THA.LOC104826809

MapMan bin: Redox homeostasis > thiol-based redox regulation > peroxiredoxin activities > typical 2-Cys peroxiredoxin (2-CysPrx)
Identifier: 10.4.2.1
Parent bin: Redox homeostasis > thiol-based redox regulation > peroxiredoxin activities
